Pathway: Styrene degradation - Rhizobium sp. Kim5
KEGG pathway rhk00643
Organism: Rhizobium sp. Kim5 (Prokaryotes > Bacteria > Alphaproteobacteria > Rhizobium)
Projected from a reference pathway through KEGG orthologs, so not all of it need apply to this organism.
Class: Metabolism > Xenobiotics biodegradation and metabolism

[Reactions]
* Homogentisate => 4-Maleylacetoacetate. Homogentisate + Oxygen <=> 4-Maleylacetoacetate (R02519, EC 1.13.11.5). Catalysed by homogentisate 1,2-dioxygenase: hmgA (Kim5_CH01885).
* 4-Maleylacetoacetate <=> 4-Fumarylacetoacetate (R03181, EC 5.2.1.2). Catalysed by maleylacetoacetate isomerase: maiA-2 (Kim5_CH02538), maiA-1 (Kim5_CH01887).
* 4-Fumarylacetoacetate => Fumarate + Acetoacetate. Acetoacetate + Fumarate <=> 4-Fumarylacetoacetate + H2O (R01364, EC 3.7.1.2). Catalysed by fumarylacetoacetate (FAA) hydrolase: Kim5_CH01886.
* Lactoyl-CoA => (S)-Lactate. Lactoyl-CoA + Acetate <=> (S)-Lactate + Acetyl-CoA (R05508, EC 2.8.3.1). Catalysed by propionate CoA-transferase: Kim5_CH01855.
* Acrylonitrile => Acrylamide. Acrylamide <=> Acrylonitrile + H2O (R05379, EC 4.2.1.84). Catalysed by nitrile hydratase subunit alpha: nthA (Kim5_CH02989), Kim5_PD00153; nitrile hydratase subunit beta: nthB (Kim5_CH02988), Kim5_PD00154.
* Acrylamide => Acrylic acid. Acrylic acid + Ammonia <=> Acrylamide + H2O (R05551, EC 3.5.1.4). Catalysed by amidase: Kim5_PB00330, Kim5_PD00432, Kim5_PD00407.
* 3-Vinylcatechol => 2-Hydroxy-6-oxoocta-2,4,7-trienoate. 3-Vinylcatechol + Oxygen <=> 2-Hydroxy-6-oxoocta-2,4,7-trienoate (R05404, EC 1.13.11.2). Catalysed by catechol 2,3-dioxygenase: Kim5_CH02340; catechol 2,3-dioxygenase: Kim5_CH01385.
* Phenylacetonitrile => 2-Phenylacetamide. Phenylacetonitrile + H2O <=> 2-Phenylacetamide (R07854, EC 4.2.1.84). Catalysed by nitrile hydratase subunit alpha: nthA, Kim5_PD00153; nitrile hydratase subunit beta: nthB, Kim5_PD00154.
* 2-Phenylacetamide => Phenylacetic acid. 2-Phenylacetamide + H2O <=> Phenylacetic acid + Ammonia (R02540, EC 3.5.1.4). Catalysed by amidase: Kim5_PB00330, Kim5_PD00432, Kim5_PD00407.
